Reactions with no subsystem in unclassified Butyricimonas (metagenomic species pangenome msp_1340) (part 1 of 3)
Subsystem of Gut microbiome atlas model msp_1340, a genome-scale metabolic model of unclassified Butyricimonas (metagenomic species pangenome msp_1340). It holds 473 reactions.

1. CoA:NAD+ oxidoreductase (rxn00067), EC 1.8.1.14
   NADH + H+ + CoA-disulfide -> NAD + 2 CoA  (cytosol)

2. Triphosphate phosphohydrolase (rxn00106), EC 3.6.1.25, 3.6.1.1
   Phosphate + PPi -> H2O + Triphosphate  (cytosol)

3. adenylate kinase (Inorganic triphosphate) (rxn10052), EC 2.7.4.3
   AMP + H+ + Triphosphate <-> ADP + PPi  (cytosol)

4. S-Adenosyl-L-homocysteine aminohydrolase (rxn00142), EC 3.5.4.28
   NH3 + S-Inosyl-L-homocysteine -> H2O + S-Adenosyl-homocysteine + H+  (cytosol)

5. S-adenosyl-L-methionine:cobalt-factor-II C20-methyltransferase (rxn04046), EC 2.1.1.151
   S-Adenosyl-L-methionine + Cobalt-precorrin 2 <-> S-Adenosyl-homocysteine + H+ + Cobalt-precorrin 3  (cytosol)

6. uroporphyrinogen methyltransferase (rxn09557), EC 2.1.1.107
   2 S-Adenosyl-L-methionine + UroporphyrinogenIII <-> 2 S-Adenosyl-homocysteine + 4 H+ + Sirohydrochlorin  (cytosol)

7. sirohydrochlorin ferrochelatase (rxn12221)
   Fe2+ + Sirohydrochlorin <-> 2 H+ + Siroheme  (cytosol)

8. Biomass_Bacteria
   54.613 H2O + 59.98 ATP + 0.001787 NAD + 4.5e-05 NADH + 0.000335 NADPH + 0.000112 NADP + 0.000168 CoA + 0.01128 NH3 + 0.000223 FAD + 0.000223 Pyridoxal phosphate + 0.000223 S-Adenosyl-L-methionine + 0.000279 Acetyl-CoA + 0.2557 L-Glutamate + 0.000223 Heme + 0.003008 Mn2+ + 0.5953 Glycine + 0.003008 Zn2+ + 0.4991 L-Alanine + 0.2091 GTP + 0.3334 L-Lysine + 0.2342 L-Aspartate + 0.000223 GSH + 0.00376 Sulfate + 0.2874 L-Arginine + 0.1298 CTP + 0.2557 L-Glutamine + 0.2097 L-Serine + 0.000223 TPP + 0.003008 Cu2+ + 0.1493 L-Methionine + 0.1401 UTP + 0.004512 Ca2+ + 0.05523 L-Tryptophan + 0.18 L-Phenylalanine + 0.134 L-Tyrosine + 3.1e-05 Malonyl-CoA + 9.8e-05 Succinyl-CoA + 0.08899 L-Cysteine + 0.000223 Tetrahydrofolate + 0.004512 Cl- + 0.4378 L-Leucine + 0.02481 dATP + 0.03327 Putrescine + 0.0921 L-Histidine + 0.000223 5-10-Methylenetetrahydrofolate + 0.2148 L-Proline + 0.2342 L-Asparagine + 0.003008 Co2+ + 0.4119 L-Valine + 0.2465 L-Threonine + 0.000223 10-Formyltetrahydrofolate + 0.000223 Chorismate + 0.000223 Riboflavin + 0.02561 dGTP + 0.007519 Mg + 0.006744 Spermidine + 0.2823 L-Isoleucine + 0.000223 5-Methyltetrahydrofolate + 0.02561 dCTP + 0.02481 TTP + 0.000223 Siroheme + 5.5e-05 Bactoprenyl diphosphate + 0.006767 Fe2+ + 0.006767 fe3 + 0.001345 two linked disacharide tripeptide murein units (uncrosslinked, middle of chain) + 0.000605 two disacharide linked murein units, tripeptide crosslinked tetrapeptide (A2pm->D-ala) (middle of chain) + 0.005381 two linked disacharide tetrapeptide murein units (uncrosslinked, middle of chain) + 0.005448 two disacharide linked murein units, tetrapeptide corsslinked tetrapeptide (A2pm->D-ala) (middle of chain) + 0.000673 three disacharide linked murein units (tetrapeptide crosslinked tetrapeptide (A2pm->D-ala) & tetrapeptide corsslinked tetrapeptide (A2pm->D-ala)) (middle of chain) -> 59.81 ADP + 58.8062 Phosphate + 0.7498 PPi + 59.81 H+ + Biomass  (cytosol)

9. Acetyl-CoA:glycine C-acetyltransferase (rxn00273), EC 2.3.1.29
   CoA + 2-Amino-acetoacetate -> Acetyl-CoA + Glycine  (cytosol)

10. Acetyl-CoA:maltose O-acetyltransferase (rxn01133), EC 2.3.1.79
   Acetyl-CoA + Maltose -> CoA + Acetyl-maltose  (cytosol)

11. Acetyl-CoA:chloramphenicol O3-acetyltransferase (rxn02199), EC 2.3.1.28
   Acetyl-CoA + Chloramphenicol -> CoA + Chloramphenicol 3-acetate  (cytosol)

12. KAS8 (rxn05291), EC 2.3.1.41
   14 NADPH + Acetyl-CoA + 20 H+ + 7 Malonyl-CoA -> 6 H2O + 14 NADP + 8 CoA + 7 CO2 + Palmitate  (cytosol)

13. 2-acyl-glycerophospho-ethanolamine acyltransferase (n-C16:0) (rxn07949), EC 2.3.1.40
   ATP + H+ + Palmitate + 2-Acyl-sn-glycero-3-phosphoethanolamine (n-C16:0) -> PPi + AMP + phosphatidylethanolamine dihexadecanoyl  (cytosol)

14. Phospholipase A1 (phosphatidylethanolamine, n-C16:0) (periplasm) (rxn09133), EC 3.1.1.32
   H2O + phosphatidylethanolamine dihexadecanoyl -> H+ + Palmitate + 2-Acyl-sn-glycero-3-phosphoethanolamine (n-C16:0)  (cytosol)

15. 2-acyl-glycerophospho-glycerol acyltransferase (n-C16:0) (rxn07963), EC 2.3.1.40
   ATP + H+ + Palmitate + 2-Acyl-sn-glycero-3-phosphoglycerol hexadecanoyl -> PPi + AMP + Phosphatidylglycerol dihexadecanoyl  (cytosol)

16. Phospholipase A1 (phosphatidylglycerol, n-C16:0) (periplasm) (rxn09140), EC 3.1.1.32
   H2O + Phosphatidylglycerol dihexadecanoyl -> H+ + Palmitate + 2-Acyl-sn-glycero-3-phosphoglycerol hexadecanoyl  (cytosol)

17. acyl-[acyl-carrier-protein] synthetase  (n-C16:0) (rxn08016), EC 6.2.1.20
   ATP + H+ + Palmitate + ACP <-> PPi + AMP + Palmitoyl-ACP  (cytosol)

18. 3-oxoacyl-[acyl-carrier-protein] synthase (n-C18:0) (rxn08001), EC 2.3.1.41
   H+ + Malonyl-acyl-carrierprotein- + Palmitoyl-ACP -> CO2 + ACP + 3-Oxooctadecanoyl-[acyl-carrier protein]  (cytosol)

19. acyl-[acyl-carrier-protein] synthetase (n-C14:0) (rxn08014), EC 6.2.1.20
   ATP + H+ + Myristic acid + ACP <-> PPi + AMP + Myristoyl-ACP  (cytosol)

20. 1-tetradecanoyl-sn-glycerol 3-phosphate O-acyltransferase (n-C14:0) (rxn08084), EC 2.3.1.51
   Myristoyl-ACP + 1-tetradecanoyl-sn-glycerol 3-phosphate -> ACP + 1,2-ditetradecanoyl-sn-glycerol 3-phosphate  (cytosol)

21. acyl-[acyl-carrier-protein] synthetase  (n-C14:1) (rxn08015), EC 6.2.1.20
   ATP + H+ + ACP + tetradecenoate <-> PPi + AMP + Tetradecenoyl-ACP  (cytosol)

22. 3-oxoacyl-[acyl-carrier-protein] synthase (n-C16:1) (rxn08000), EC 2.3.1.41
   H+ + Malonyl-acyl-carrierprotein- + Tetradecenoyl-ACP -> CO2 + ACP + 3-oxo-cis-palm-9-eoyl-[acyl-carrier protein]  (cytosol)

23. acyl-[acyl-carrier-protein] synthetase  (n-C16:1) (rxn08017), EC 6.2.1.20
   ATP + H+ + ACP + hexadecenoate <-> PPi + AMP + Hexadecenoyl-ACP  (cytosol)

24. 3-oxoacyl-[acyl-carrier-protein] synthase (n-C18:1) (rxn08002), EC 2.3.1.41
   H+ + Malonyl-acyl-carrierprotein- + Hexadecenoyl-ACP -> CO2 + ACP + 3-oxo-cis-vacc-11-enoyl-[acyl-carrier protein]  (cytosol)

25. acyl-[acyl-carrier-protein] synthetase  (n-C18:1) (rxn08018), EC 6.2.1.20
   ATP + H+ + ACP + octadecenoate -> PPi + AMP + Octadecenoyl-ACP  (cytosol)

26. 1-octadec-7-enoyl-sn-glycerol 3-phosphate O-acyltransferase (n-C18:1) (rxn08089), EC 2.3.1.51
   Octadecenoyl-ACP + 1-octadec-11-enoyl-sn-glycerol 3-phosphate <-> ACP + 1,2-dioctadec-11-enoyl-sn-glycerol 3-phosphate  (cytosol)

27. acyl-[acyl-carrier-protein] synthetase  (n-C12:0) (rxn08020), EC 6.2.1.20
   ATP + H+ + ddca + ACP <-> PPi + AMP + Dodecanoyl-ACP  (cytosol)

28. 1-tetradecanoyl-sn-glycerol 3-phosphate O-acyltransferase (n-C12:0) (rxn08083), EC 2.3.1.51
   Dodecanoyl-ACP + 1-dodecanoyl-sn-glycerol 3-phosphate -> ACP + 1,2-didodecanoyl-sn-glycerol 3-phosphate  (cytosol)

29. acyl-[acyl-carrier-protein] synthetase  (n-C8:0) (rxn08022), EC 6.2.1.20
   ATP + H+ + octanoate + ACP <-> PPi + AMP + Octanoyl-ACP  (cytosol)

30. 1-tetradec-7-enoyl-sn-glycerol 3-phosphate O-acyltransferase (n-C14:1) (rxn08085), EC 2.3.1.51
   Tetradecenoyl-ACP + 1-tetradec-7-enoyl-sn-glycerol 3-phosphate <-> ACP + 1,2-ditetradec-7-enoyl-sn-glycerol 3-phosphate  (cytosol)

31. b-ketoacyl synthetase (Iso-C13:0) (rxn13666), EC 2.3.1.41
   6 NADPH + 9 H+ + 3 Malonyl-acyl-carrierprotein- + Iso-C7:0 ACP <-> 3 H2O + 6 NADP + 3 CO2 + 3 ACP + Iso-C13:0 ACP  (cytosol)

32. b-ketoacyl synthetase (Iso-C14:0) (rxn13667), EC 2.3.1.41
   8 NADPH + 12 H+ + 4 Malonyl-acyl-carrierprotein- + Iso-C6:0 ACP <-> 4 H2O + 8 NADP + 4 CO2 + 4 ACP + Iso-C14:0 ACP  (cytosol)

33. b-ketoacyl synthetase (Iso-C15:0) (rxn13668), EC 2.3.1.41
   8 NADPH + 12 H+ + 4 Malonyl-acyl-carrierprotein- + Iso-C7:0 ACP <-> 4 H2O + 8 NADP + 4 CO2 + 4 ACP + iso-C15:0 ACP  (cytosol)

34. b-ketoacyl synthetase (C15:0) (rxn13669), EC 2.3.1.41
   10 NADPH + 15 H+ + 5 Malonyl-acyl-carrierprotein- + Fatty Acid (n-C5:0 ACP) <-> 5 H2O + 10 NADP + 5 CO2 + 5 ACP + pentadecanoyl-ACP (n-C15:0ACP)  (cytosol)

35. b-ketoacyl synthetase (Iso-C16:0) (rxn13671), EC 2.3.1.41
   10 NADPH + 15 H+ + 5 Malonyl-acyl-carrierprotein- + Iso-C6:0 ACP <-> 5 H2O + 10 NADP + 5 CO2 + 5 ACP + Iso-C16:0 ACP  (cytosol)

36. b-ketoacyl synthetase (Iso-C17:0) (rxn13672), EC 2.3.1.41
   10 NADPH + 15 H+ + 5 Malonyl-acyl-carrierprotein- + Iso-C7:0 ACP <-> 5 H2O + 10 NADP + 5 CO2 + 5 ACP + Iso-C17:0 ACP  (cytosol)

37. b-ketoacyl synthetase (C17:0) (rxn13673), EC 2.3.1.41
   12 NADPH + 18 H+ + 6 Malonyl-acyl-carrierprotein- + Fatty Acid (n-C5:0 ACP) <-> 6 H2O + 12 NADP + 6 CO2 + 6 ACP + heptadecanoyl-ACP (n-C17:0ACP)  (cytosol)

38. Phospholipase A1 (phosphatidate, n-C14:1) (periplasm) (rxn09125), EC 3.1.1.32
   H2O + 1,2-ditetradec-7-enoyl-sn-glycerol 3-phosphate -> H+ + tetradecenoate + 2-tetradec-7-enoyl-sn-glycerol 3-phosphate  (cytosol)

39. 2-acyl-glycerophospho-ethanolamine acyltransferase (n-C14:1) (rxn07948), EC 2.3.1.40
   ATP + H+ + tetradecenoate + 2-Acyl-sn-glycero-3-phosphoethanolamine tetradec-7-enoyl -> PPi + AMP + phosphatidylethanolamine ditetradec-7-enoyl  (cytosol)

40. Phospholipase A1 (phosphatidylethanolamine, n-C14:1) (periplasm) (rxn09132), EC 3.1.1.32
   H2O + phosphatidylethanolamine ditetradec-7-enoyl -> H+ + tetradecenoate + 2-Acyl-sn-glycero-3-phosphoethanolamine tetradec-7-enoyl  (cytosol)

41. 2-acyl-glycerophospho-glycerol acyltransferase (n-C14:1) (rxn07962), EC 2.3.1.40
   ATP + H+ + tetradecenoate + 2-Acyl-sn-glycero-3-phosphoglycerol tetradec-7-enoyl -> PPi + AMP + Phosphatidylglycerol ditetradec-7-enoyl  (cytosol)

42. Phospholipase A1 (phosphatidylglycerol, n-C14:1) (periplasm) (rxn09139), EC 3.1.1.32
   H2O + Phosphatidylglycerol ditetradec-7-enoyl -> H+ + tetradecenoate + 2-Acyl-sn-glycero-3-phosphoglycerol tetradec-7-enoyl  (cytosol)

43. fatty-acid-CoA ligase (tetradecenoate transport via vectoral Co-A coupling) (rxn08451), EC 6.2.1.3
   ATP + CoA + H+ + tetradecenoate -> PPi + AMP + Tetradecenoyl-CoA  (cytosol)

44. Phospholipase A2 (phosphatidylglycerol, n-C14:1) (periplasm) (rxn09160), EC 3.1.1.4
   H2O + Phosphatidylglycerol ditetradec-7-enoyl -> H+ + tetradecenoate + 1-Acyl-sn-glycero-3-phosphoglycerol tetradec-7-enoyl  (cytosol)

45. Phospholipase A2 (phosphatidylethanolamine, n-C14:1) (periplasm) (rxn09153), EC 3.1.1.4
   H2O + phosphatidylethanolamine ditetradec-7-enoyl -> H+ + tetradecenoate + 1-Acyl-sn-glycero-3-phosphoethanolamine tetradec-7-enoyl  (cytosol)

46. Phosphatidylserine decarboxylase (n-C14:1) (rxn09199), EC 4.1.1.65
   2 H+ + phosphatidylserine ditetradec-7-enoyl <-> CO2 + phosphatidylethanolamine ditetradec-7-enoyl  (cytosol)

47. Phospholipase A2 (phosphatidate, n-C14:1) (periplasm) (rxn09146), EC 3.1.1.4
   H2O + 1,2-ditetradec-7-enoyl-sn-glycerol 3-phosphate -> H+ + tetradecenoate + 1-tetradec-7-enoyl-sn-glycerol 3-phosphate  (cytosol)

48. Phospholipase A1 (phosphatidate, n-C12:0) (periplasm) (rxn09123), EC 3.1.1.32
   H2O + 1,2-didodecanoyl-sn-glycerol 3-phosphate -> H+ + ddca + 2-dodecanoyl-sn-glycerol 3-phosphate  (cytosol)

49. 2-acyl-glycerophospho-ethanolamine acyltransferase (n-C12:0) (rxn07946), EC 2.3.1.40
   ATP + H+ + ddca + 2-Acyl-sn-glycero-3-phosphoethanolamine dodecanoyl -> PPi + AMP + phosphatidylethanolamine didodecanoyl  (cytosol)

50. Phospholipase A1 (phosphatidylethanolamine, n-C12:0) (periplasm) (rxn09130), EC 3.1.1.32
   H2O + phosphatidylethanolamine didodecanoyl -> H+ + ddca + 2-Acyl-sn-glycero-3-phosphoethanolamine dodecanoyl  (cytosol)

51. 2-acyl-glycerophospho-glycerol acyltransferase (n-C12:0) (rxn07960), EC 2.3.1.40
   ATP + H+ + ddca + 2-Acyl-sn-glycero-3-phosphoglycerol dodecanoyl -> PPi + AMP + Phosphatidylglycerol didodecanoyl  (cytosol)

52. Phospholipase A1 (phosphatidylglycerol, n-C12:0) (periplasm) (rxn09137), EC 3.1.1.32
   H2O + Phosphatidylglycerol didodecanoyl -> H+ + ddca + 2-Acyl-sn-glycero-3-phosphoglycerol dodecanoyl  (cytosol)

53. fatty-acid-CoA ligase (dodecanoate transport via vectoral Co-A coupling) (rxn08449), EC 6.2.1.3
   ATP + CoA + H+ + ddca -> PPi + AMP + Lauroyl-CoA  (cytosol)

54. Phospholipase A2 (phosphatidylglycerol, n-C12:0) (periplasm) (rxn09158), EC 3.1.1.4
   H2O + Phosphatidylglycerol didodecanoyl -> H+ + ddca + 1-Acyl-sn-glycero-3-phosphoglycerol dodecanoyl  (cytosol)

55. Phospholipase A2 (phosphatidylethanolamine, n-C12:0) (periplasm) (rxn09151), EC 3.1.1.4
   H2O + phosphatidylethanolamine didodecanoyl -> H+ + ddca + 1-Acyl-sn-glycero-3-phosphoethanolamine dodecanoyl  (cytosol)

56. Phosphatidylserine decarboxylase (n-C12:0) (rxn09197), EC 4.1.1.65
   2 H+ + phosphatidylserine didodecanoyl <-> CO2 + phosphatidylethanolamine didodecanoyl  (cytosol)

57. Phospholipase A2 (phosphatidate, n-C12:0) (periplasm) (rxn09144), EC 3.1.1.4
   H2O + 1,2-didodecanoyl-sn-glycerol 3-phosphate -> H+ + ddca + 1-dodecanoyl-sn-glycerol 3-phosphate  (cytosol)

58. Phospholipase A1 (phosphatidate, n-C18:1) (periplasm) (rxn09129), EC 3.1.1.32
   H2O + 1,2-dioctadec-11-enoyl-sn-glycerol 3-phosphate -> H+ + octadecenoate + 2-octadec-11-enoyl-sn-glycerol 3-phosphate  (cytosol)

59. 2-acyl-glycerophospho-ethanolamine acyltransferase (n-C18:1) (rxn07952), EC 2.3.1.40
   ATP + H+ + octadecenoate + 2-Acyl-sn-glycero-3-phosphoethanolamine octadec-11-enoyl -> PPi + AMP + phosphatidylethanolamine dioctadec-11-enoyl  (cytosol)

60. Phospholipase A1 (phosphatidylethanolamine, n-C18:1) (periplasm) (rxn09136), EC 3.1.1.32
   H2O + phosphatidylethanolamine dioctadec-11-enoyl -> H+ + octadecenoate + 2-Acyl-sn-glycero-3-phosphoethanolamine octadec-11-enoyl  (cytosol)

61. 2-acyl-glycerophospho-glycerol acyltransferase (n-C18:1) (rxn07966), EC 2.3.1.40
   ATP + H+ + octadecenoate + 2-Acyl-sn-glycero-3-phosphoglycerol octadec-11-enoyl -> PPi + AMP + Phosphatidylglycerol dioctadec-11-enoyl  (cytosol)

62. Phospholipase A1 (phosphatidylglycerol, n-C18:1) (periplasm) (rxn09143), EC 3.1.1.32
   H2O + Phosphatidylglycerol dioctadec-11-enoyl -> H+ + octadecenoate + 2-Acyl-sn-glycero-3-phosphoglycerol octadec-11-enoyl  (cytosol)

63. fatty-acid-CoA ligase (octadecenoate transport via vectoral Co-A coupling) (rxn08455), EC 6.2.1.3
   ATP + CoA + H+ + octadecenoate -> PPi + AMP + Octadecenoyl-CoA  (cytosol)

64. Phospholipase A2 (phosphatidylglycerol, n-C18:1) (periplasm) (rxn09164), EC 3.1.1.4
   H2O + Phosphatidylglycerol dioctadec-11-enoyl -> H+ + octadecenoate + 1-Acyl-sn-glycero-3-phosphoglycerol octadec-11-enoyl  (cytosol)

65. Phospholipase A2 (phosphatidylethanolamine, n-C18:1) (periplasm) (rxn09157), EC 3.1.1.4
   H2O + phosphatidylethanolamine dioctadec-11-enoyl -> H+ + L-2-Lysophosphatidylethanolamine + octadecenoate  (cytosol)

66. Phospholipase A2 (phosphatidylethanolamine, n-C18:0) (periplasm) (rxn09156), EC 3.1.1.4
   H2O + phosphatidylethanolamine dioctadecanoyl <-> 3 H+ + ocdca + L-2-Lysophosphatidylethanolamine  (cytosol)

67. 2-acyl-glycerophospho-ethanolamine acyltransferase (n-C18:0) (rxn07951), EC 2.3.1.40
   ATP + H+ + ocdca + 2-Acyl-sn-glycero-3-phosphoethanolamine (n-C18:0) -> PPi + AMP + phosphatidylethanolamine dioctadecanoyl  (cytosol)

68. Phospholipase A1 (phosphatidylethanolamine, n-C18:0) (periplasm) (rxn09135), EC 3.1.1.32
   H2O + phosphatidylethanolamine dioctadecanoyl -> H+ + ocdca + 2-Acyl-sn-glycero-3-phosphoethanolamine (n-C18:0)  (cytosol)

69. 2-acyl-glycerophospho-glycerol acyltransferase (n-C18:0) (rxn07965), EC 2.3.1.40
   ATP + H+ + ocdca + 2-Acyl-sn-glycero-3-phosphoglycerol octadecanoyl -> PPi + AMP + Phosphatidylglycerol dioctadecanoyl  (cytosol)

70. Phospholipase A1 (phosphatidylglycerol, n-C18:0) (periplasm) (rxn09142), EC 3.1.1.32
   H2O + Phosphatidylglycerol dioctadecanoyl -> H+ + ocdca + 2-Acyl-sn-glycero-3-phosphoglycerol octadecanoyl  (cytosol)

71. fatty-acid-CoA ligase (octadecanoate transport via vectoral Co-A coupling) (rxn08454), EC 6.2.1.3
   ATP + CoA + H+ + ocdca -> PPi + AMP + strcoa  (cytosol)

72. stearoyl-1-acylglycerol-3-phosphate O-acyltransferase (rxn10213), EC 2.3.1.51
   strcoa + 1-octadecanoyl-sn-glycerol 3-phosphate -> CoA + 1,2-dioctadecanoyl-sn-glycerol 3-phosphate  (cytosol)

73. Phospholipase A1 (phosphatidate, n-C18:0) (periplasm) (rxn09128), EC 3.1.1.32
   H2O + 1,2-dioctadecanoyl-sn-glycerol 3-phosphate -> H+ + ocdca + 2-octadecanoyl-sn-glycerol 3-phosphate  (cytosol)

74. Phospholipase A2 (phosphatidate, n-C18:0) (periplasm) (rxn09149), EC 3.1.1.4
   H2O + 1,2-dioctadecanoyl-sn-glycerol 3-phosphate -> H+ + ocdca + 1-octadecanoyl-sn-glycerol 3-phosphate  (cytosol)

75. 1-octadecanoyl-sn-glycerol 3-phosphate O-acyltransferase (n-C18:0) (rxn08088), EC 2.3.1.51
   Octadecanoyl-ACP + 1-octadecanoyl-sn-glycerol 3-phosphate -> ACP + 1,2-dioctadecanoyl-sn-glycerol 3-phosphate  (cytosol)

76. Phospholipase A2 (phosphatidylglycerol, n-C18:0) (periplasm) (rxn09163), EC 3.1.1.4
   H2O + Phosphatidylglycerol dioctadecanoyl -> H+ + ocdca + 1-Acyl-sn-glycero-3-phosphoglycerol octadecanoyl  (cytosol)

77. Phosphatidylserine decarboxylase (n-C18:0) (rxn09202), EC 4.1.1.65
   2 H+ + phosphatidylserine dioctadecanoyl <-> CO2 + phosphatidylethanolamine dioctadecanoyl  (cytosol)

78. Phosphatidylserine decarboxylase (n-C18:1) (rxn09203), EC 4.1.1.65
   2 H+ + phosphatidylserine dioctadec-11-enoyl <-> CO2 + phosphatidylethanolamine dioctadec-11-enoyl  (cytosol)

79. Phospholipase A2 (phosphatidate, n-C18:1) (periplasm) (rxn09150), EC 3.1.1.4
   H2O + 1,2-dioctadec-11-enoyl-sn-glycerol 3-phosphate -> H+ + octadecenoate + 1-octadec-11-enoyl-sn-glycerol 3-phosphate  (cytosol)

80. fatty-acyl-ACP hydrolase (rxn09455), EC 3.1.2.14
   H2O + Octadecenoyl-ACP -> H+ + ACP + octadecenoate  (cytosol)

81. 3-oxoacyl-[acyl-carrier-protein] reductase (n-C18:1) (rxn07993), EC 1.1.1.100
   NADPH + H+ + 3-oxo-cis-vacc-11-enoyl-[acyl-carrier protein] -> NADP + (R)-3-hydroxy-cis-vacc-11-enoyl-[acyl-carrier protein]  (cytosol)

82. 1-hexadec-7-enoyl-sn-glycerol 3-phosphate O-acyltransferase (n-C16:1) (rxn08087), EC 2.3.1.51
   Hexadecenoyl-ACP + 1-hexadec-9-enoyl-sn-glycerol 3-phosphate -> ACP + 1,2-dihexadec-9-enoyl-sn-glycerol 3-phosphate  (cytosol)

83. Phospholipase A1 (phosphatidate, n-C16:1) (periplasm) (rxn09127), EC 3.1.1.32
   H2O + 1,2-dihexadec-9-enoyl-sn-glycerol 3-phosphate -> H+ + hexadecenoate + 2-hexadec-9-enoyl-sn-glycerol 3-phosphate  (cytosol)

84. 2-acyl-glycerophospho-ethanolamine acyltransferase (n-C16:1) (rxn07950), EC 2.3.1.40
   ATP + H+ + hexadecenoate + 2-Acyl-sn-glycero-3-phosphoethanolamine hexadec-9-enoyl -> PPi + AMP + phosphatidylethanolamine dihexadec-9enoyl  (cytosol)

85. Phospholipase A1 (phosphatidylethanolamine, n-C16:1) (periplasm) (rxn09134), EC 3.1.1.32
   H2O + phosphatidylethanolamine dihexadec-9enoyl -> H+ + hexadecenoate + 2-Acyl-sn-glycero-3-phosphoethanolamine hexadec-9-enoyl  (cytosol)

86. 2-acyl-glycerophospho-glycerol acyltransferase (n-C16:1) (rxn07964), EC 2.3.1.40
   ATP + H+ + hexadecenoate + 2-Acyl-sn-glycero-3-phosphoglycerol hexadec-9-enoyl -> PPi + AMP + Phosphatidylglycerol dihexadec-9-enoyl  (cytosol)

87. Phospholipase A1 (phosphatidylglycerol, n-C16:1) (periplasm) (rxn09141), EC 3.1.1.32
   H2O + Phosphatidylglycerol dihexadec-9-enoyl -> H+ + hexadecenoate + 2-Acyl-sn-glycero-3-phosphoglycerol hexadec-9-enoyl  (cytosol)

88. fatty-acid-CoA ligase (hexadecenoate transport via vectoral Co-A coupling) (rxn08453), EC 6.2.1.3
   ATP + CoA + H+ + hexadecenoate -> PPi + AMP + Hexadecenoyl-CoA  (cytosol)

89. Phospholipase A2 (phosphatidylglycerol, n-C16:1) (periplasm) (rxn09162), EC 3.1.1.4
   H2O + Phosphatidylglycerol dihexadec-9-enoyl -> H+ + hexadecenoate + 1-Acyl-sn-glycero-3-phosphoglycerol hexadec-9-enoyl  (cytosol)

90. Phospholipase A2 (phosphatidylethanolamine, n-C16:1) (periplasm) (rxn09155), EC 3.1.1.4
   H2O + phosphatidylethanolamine dihexadec-9enoyl -> H+ + hexadecenoate + 1-Acyl-sn-glycero-3-phosphoethanolamine hexadec-9-enoyl  (cytosol)

91. Phosphatidylserine decarboxylase (n-C16:1) (rxn09201), EC 4.1.1.65
   2 H+ + phosphatidylserine dihexadec-9-enoyl <-> CO2 + phosphatidylethanolamine dihexadec-9enoyl  (cytosol)

92. Phospholipase A2 (phosphatidate, n-C16:1) (periplasm) (rxn09148), EC 3.1.1.4
   H2O + 1,2-dihexadec-9-enoyl-sn-glycerol 3-phosphate -> H+ + hexadecenoate + 1-hexadec-9-enoyl-sn-glycerol 3-phosphate  (cytosol)

93. fatty-acyl-ACP hydrolase (rxn08437), EC 3.1.2.14
   H2O + Hexadecenoyl-ACP -> H+ + ACP + hexadecenoate  (cytosol)

94. 3-oxoacyl-[acyl-carrier-protein] reductase (n-C16:1) (rxn07991), EC 1.1.1.100
   NADPH + H+ + 3-oxo-cis-palm-9-eoyl-[acyl-carrier protein] -> NADP + (R)-3-hydroxy-cis-palm-9-eoyl-[acyl-carrier protein]  (cytosol)

95. fatty-acyl-ACP hydrolase (rxn08435), EC 3.1.2.14
   H2O + Tetradecenoyl-ACP -> H+ + ACP + tetradecenoate  (cytosol)

96. Phospholipase A1 (phosphatidate, n-C14:0) (periplasm) (rxn09124), EC 3.1.1.32
   H2O + 1,2-ditetradecanoyl-sn-glycerol 3-phosphate -> H+ + Myristic acid + 2-tetradecanoyl-sn-glycerol 3-phosphate  (cytosol)

97. 2-acyl-glycerophospho-ethanolamine acyltransferase (n-C14:0) (rxn07947), EC 2.3.1.40
   ATP + H+ + Myristic acid + 2-Acyl-sn-glycero-3-phosphoethanolamine tetradecanoyl -> PPi + AMP + phosphatidylethanolamine ditetradecanoyl  (cytosol)

98. Phospholipase A1 (phosphatidylethanolamine, n-C14:0) (periplasm) (rxn09131), EC 3.1.1.32
   H2O + phosphatidylethanolamine ditetradecanoyl -> H+ + Myristic acid + 2-Acyl-sn-glycero-3-phosphoethanolamine tetradecanoyl  (cytosol)

99. 2-acyl-glycerophospho-glycerol acyltransferase (n-C14:0) (rxn07961), EC 2.3.1.40
   ATP + H+ + Myristic acid + 2-Acyl-sn-glycero-3-phosphoglycerol tetradecanoyl -> PPi + AMP + Phosphatidylglycerol ditetradecanoyl  (cytosol)

100. Phospholipase A1 (phosphatidylglycerol, n-C14:0) (periplasm) (rxn09138), EC 3.1.1.32
   H2O + Phosphatidylglycerol ditetradecanoyl -> H+ + Myristic acid + 2-Acyl-sn-glycero-3-phosphoglycerol tetradecanoyl  (cytosol)

101. Phospholipase A2 (phosphatidylglycerol, n-C14:0) (periplasm) (rxn09159), EC 3.1.1.4
   H2O + Phosphatidylglycerol ditetradecanoyl -> H+ + Myristic acid + 1-Acyl-sn-glycero-3-phosphoglycerol tetradecanoyl  (cytosol)

102. Phospholipase A2 (phosphatidylethanolamine, n-C14:0) (periplasm) (rxn09152), EC 3.1.1.4
   H2O + phosphatidylethanolamine ditetradecanoyl -> H+ + Myristic acid + 1-Acyl-sn-glycero-3-phosphoethanolamine tetradecanoyl  (cytosol)

103. Phosphatidylserine decarboxylase (n-C14:0) (rxn09198), EC 4.1.1.65
   2 H+ + phosphatidylserine ditetradecanoyl <-> CO2 + phosphatidylethanolamine ditetradecanoyl  (cytosol)

104. Phospholipase A2 (phosphatidate, n-C14:0) (periplasm) (rxn09145), EC 3.1.1.4
   H2O + 1,2-ditetradecanoyl-sn-glycerol 3-phosphate -> H+ + Myristic acid + 1-tetradecanoyl-sn-glycerol 3-phosphate  (cytosol)

105. myristoyl-1-acylglycerol-3-phosphate O-acyltransferase (rxn10212), EC 2.3.1.51
   Myristoyl-CoA + 1-tetradecanoyl-sn-glycerol 3-phosphate -> CoA + 1,2-ditetradecanoyl-sn-glycerol 3-phosphate  (cytosol)

106. 3-oxoacyl-[acyl-carrier-protein] reductase (n-C18:0) (rxn07992), EC 1.1.1.100
   NADPH + H+ + 3-Oxooctadecanoyl-[acyl-carrier protein] -> NADP + R-3-Hydroxyoctadecanoyl-acyl-carrierprotein-  (cytosol)

107. 1-hexadecanoyl-sn-glycerol 3-phosphate O-acyltransferase (n-C16:0) (rxn08086), EC 2.3.1.51
   Palmitoyl-ACP + 1-hexadecanoyl-sn-glycerol 3-phosphate -> ACP + 1,2-dihexadecanoyl-sn-glycerol 3-phosphate  (cytosol)

108. Phospholipase A1 (phosphatidate, n-C16:0) (periplasm) (rxn09126), EC 3.1.1.32
   H2O + 1,2-dihexadecanoyl-sn-glycerol 3-phosphate -> H+ + Palmitate + 2-hexadecanoyl-sn-glycerol 3-phosphate  (cytosol)

109. Phospholipase A2 (phosphatidate, n-C16:0) (periplasm) (rxn09147), EC 3.1.1.4
   H2O + 1,2-dihexadecanoyl-sn-glycerol 3-phosphate -> H+ + Palmitate + 1-hexadecanoyl-sn-glycerol 3-phosphate  (cytosol)

110. palmitoyl-1-acylglycerol-3-phosphate O-acyltransferase (rxn10211), EC 2.3.1.51
   Palmitoyl-CoA + 1-hexadecanoyl-sn-glycerol 3-phosphate -> CoA + 1,2-dihexadecanoyl-sn-glycerol 3-phosphate  (cytosol)

111. Phospholipase A2 (phosphatidylglycerol, n-C16:0) (periplasm) (rxn09161), EC 3.1.1.4
   H2O + Phosphatidylglycerol dihexadecanoyl -> H+ + Palmitate + 1-Acyl-sn-glycero-3-phosphoglycerol hexadecanoyl  (cytosol)

112. Phospholipase A2 (phosphatidylethanolamine, n-C16:0) (periplasm) (rxn09154), EC 3.1.1.4
   H2O + phosphatidylethanolamine dihexadecanoyl -> H+ + Palmitate + 1-Acyl-sn-glycero-3-phosphoethanolamine hexadecanoyl  (cytosol)

113. Phosphatidylserine decarboxylase (n-C16:0) (rxn09200), EC 4.1.1.65
   2 H+ + phosphatidylserine dihexadecanoyl <-> CO2 + phosphatidylethanolamine dihexadecanoyl  (cytosol)

114. b-ketoacyl synthetase (n-C14:0) (rxn05744), EC 2.3.1.41
   12 NADPH + Acetyl-CoA + 17 H+ + 6 Malonyl-CoA -> 5 H2O + 12 NADP + 7 CoA + 6 CO2 + Myristic acid  (cytosol)

115. Acyl-CoA:beta-D-galactoside 6-acetyltransferase (rxn06190), EC 2.3.1.18
   Acetyl-CoA + beta-D-Galactoside -> CoA + 6-Acetyl-beta-D-galactoside  (cytosol)

116. D-glucose O-acetyltransferase (rxn08607), EC 2.3.1.79
   Acetyl-CoA + D-Glucose -> CoA + 6-Acetyl-D-glucose  (cytosol)

117. Spermidine acetyltransferase (N8) (rxn09265), EC 2.3.1.57
   Acetyl-CoA + Spermidine -> CoA + H+ + N8-Acetylspermidine  (cytosol)

118. Spermidine acetyltransferase (spermine) (rxn09949), EC 2.3.1.57
   2 Acetyl-CoA + Spermine -> 2 CoA + 2 H+ + N1,N12-Diacetylspermine  (cytosol)

119. b-ketoacyl synthetase (n-C18:0) (rxn10029), EC 2.3.1.41
   16 NADPH + Acetyl-CoA + 23 H+ + 8 Malonyl-CoA -> 7 H2O + 16 NADP + 9 CoA + 8 CO2 + ocdca  (cytosol)

120. b-ketoacyl synthetase (n-C18:1) (rxn10030), EC 2.3.1.41
   15 NADPH + Acetyl-CoA + 22 H+ + 8 Malonyl-CoA -> 7 H2O + 15 NADP + 9 CoA + 8 CO2 + octadecenoate  (cytosol)

121. b-ketoacyl synthetase (n-C16:1) (rxn10036), EC 2.3.1.41
   13 NADPH + Acetyl-CoA + 19 H+ + 7 Malonyl-CoA -> 6 H2O + 13 NADP + 8 CoA + 7 CO2 + hexadecenoate  (cytosol)

122. Enoyl-CoA hydratase/aldolase (rxn12676)
   H2O + 4-Coumaroyl-CoA <-> Acetyl-CoA + p-Hydroxybenzaldehyde  (cytosol)

123. 4-hydroxybenzoyl-CoA formation (rxn13207)
   H2O + NAD + CoA + 4-Coumaroyl-CoA <-> NADH + Acetyl-CoA + H+ + 4-hydroxybenoyl-CoA  (cytosol)

124. 4-hydroxybenzoate formation (rxn13208)
   H2O + 4-hydroxybenoyl-CoA <-> CoA + H+ + 4-Hydroxybenzoate  (cytosol)

125. 4-hydroxy-benzyl-alcohol dehydrogenase (rxn12239)
   NAD + 4-Hydroxy-benzylalcohol <-> NADH + H+ + p-Hydroxybenzaldehyde  (cytosol)

126. Glycodeoxycholate amidohydrolase (rxn03094), EC 3.5.1.24
   H2O + Glycodeoxycholate <-> Glycine + Deoxycholate  (cytosol)

127. aminopeptidase (pro-gly) (rxn08133), EC 3.4.11.2
   H2O + L-Prolinylglycine <-> Glycine + L-Proline  (cytosol)

128. glycine-cleavage complex (lipoamide), mitochondrial (rxn09499), EC 1.4.4.2
   Glycine + H+ + Lipoamide <-> CO2 + S-aminomethyldihydrolipoamide  (cytosol)

129. glycine-cleavage system (lipoamide) irreversible, mitochondrial (rxn09498), EC 2.1.2.10
   Tetrahydrofolate + S-aminomethyldihydrolipoamide <-> NH3 + 5-10-Methylenetetrahydrofolate + Dihydrolipoamide  (cytosol)

130. 5-Methyltetrahyfrofolate:(acceptor) oxidoreductase (rxn00909), EC 1.5.1.20, 1.7.99.5
   5-10-Methylenetetrahydrofolate + FADH2 <-> FAD + 5-Methyltetrahydrofolate  (cytosol)

131. TMDSf (rxn11007), EC 2.1.1.45
   5-10-Methylenetetrahydrofolate + dUMP + FMNH2 <-> FMN + Tetrahydrofolate + dTMP  (cytosol)

132. PDH2 (rxn10951), EC 1.2.7.1
   CoA + Pyruvate + FMN + H+ -> CO2 + Acetyl-CoA + FMNH2  (cytosol)

133. 5,6,7,8-Tetrahydrofolate:NAD+ oxidoreductase (rxn00685), EC 1.5.1.3
   NAD + Tetrahydrofolate -> NADH + 3 H+ + Folate  (cytosol)

134. 5,6,7,8-Tetrahydrofolate:NADP+ oxidoreductase (rxn00687), EC 1.5.1.3
   NADP + Tetrahydrofolate -> NADPH + 3 H+ + Folate  (cytosol)

135. Dihydrolipoamide:NAD+ oxidoreductase (rxn01241), EC 1.8.1.4
   NAD + Dihydrolipoamide <-> NADH + H+ + Lipoamide  (cytosol)

136. 3-methyl-2-oxobutanoate:[dihydrolipoyllysine-residue (rxn01244), EC 1.2.4.4
   H+ + 3-Methyl-2-oxobutanoate + Lipoamide -> CO2 + S-(2-Methylpropionyl)-dihydrolipoamide  (cytosol)

137. 4-methyl-2-oxopentanoate:[dihydrolipoyllysine-residue (rxn01245), EC 1.2.4.4
   H+ + 4MOP + Lipoamide -> CO2 + S-(3-Methylbutanoyl)-dihydrolipoamide  (cytosol)

138. 3-methylbutanoyl-CoA:enzyme N6-(dihydrolipoyl)lysine (rxn02867), EC 2.3.1.168
   Dihydrolipoamide + Isovaleryl-CoA <-> CoA + S-(3-Methylbutanoyl)-dihydrolipoamide  (cytosol)